Pathway: Phenylalanine metabolism - Nestor notabilis (Kea)
KEGG pathway nnt00360
Organism: Nestor notabilis (Kea) (Eukaryotes > Animals > Birds > Psittaciformes)
The steps and any description are KEGG's general ones. This genome's genes are matched to them by orthology.
Class: Metabolism > Amino acid metabolism

[Reactions]
- Phenylpyruvate <=> L-Phenylalanine. L-Phenylalanine + 2-Oxoglutarate <=> Phenylpyruvate + L-Glutamate (R00694, EC 2.6.1.1, 2.6.1.5). Catalysed by tyrosine aminotransferase: TAT (104399085); aspartate aminotransferase, cytoplasmic: GOT1 (104407823); aspartate aminotransferase, mitochondrial: GOT2 (104400026).
- Phenylpyruvate => 2-Hydroxyphenylacetate. Phenylpyruvate + Oxygen <=> 2-Hydroxyphenylacetate + CO2 (R01372, EC 1.13.11.27). Catalysed by 4-hydroxyphenylpyruvate dioxygenase: HPD (104404374).
- Phenylacetaldehyde <=> Phenylacetic acid. Phenylacetaldehyde + NAD+ + H2O <=> Phenylacetic acid + NADH + H+ (R02536, EC 1.2.1.5). Catalysed by aldehyde dehydrogenase (NAD(P)+): 104404535.
- Phenylacetaldehyde <=> Phenylacetic acid. Phenylacetaldehyde + NADP+ + H2O <=> Phenylacetic acid + NADPH + H+ (R02537, EC 1.2.1.5). Catalysed by aldehyde dehydrogenase (NAD(P)+): 104404535.
- Phenylpyruvate <=> 2-Hydroxy-3-phenylpropenoate (R01378, EC 5.3.2.1). Catalysed by phenylpyruvate tautomerase: MIF (104406571).
- L-Phenylalanine => Phenylpyruvate. L-Phenylalanine + H2O + Oxygen <=> Phenylpyruvate + Ammonia + Hydrogen peroxide (R00689, EC 1.4.3.2). Catalysed by L-amino-acid oxidase: IL4I1 (104410174).
- L-Phenylalanine => Phenethylamine. L-Phenylalanine <=> Phenethylamine + CO2 (R00699, EC 4.1.1.28). Catalysed by aromatic-L-amino-acid/L-tryptophan decarboxylase: DDC (104413011).
- Phenethylamine <=> Phenylacetaldehyde. Phenethylamine + Oxygen + H2O <=> Phenylacetaldehyde + Ammonia + Hydrogen peroxide (R02613, EC 1.4.3.21, 1.4.3.4). Catalysed by monoamine oxidase: 104409996, 104410004; primary-amine oxidase: 104413592.
- L-Phenylalanine => L-Tyrosine. Tetrahydrobiopterin + L-Phenylalanine + Oxygen <=> Dihydrobiopterin + L-Tyrosine + H2O (R01795, EC 1.14.16.1). Catalysed by phenylalanine-4-hydroxylase: PAH (104404095).
